A KEGG organism pathway
Organism: Burkholderia pyrrocinia (Prokaryotes > Bacteria > Betaproteobacteria > Burkholderia)
Genes are placed on KEGG's reference pathway by orthology. The organism may not use every step.

Reaction sequence 1:
1) D-Fructose 6-phosphate <=> D-Mannose 6-phosphate. D-Mannose 6-phosphate <=> D-Fructose 6-phosphate (R00772, EC 5.3.1.8). Catalysed by mannose-1-phosphate guanylyltransferase / mannose-6-phosphate isomerase: ABD05_09410, cpsB (ABD05_17525), ABD05_29505.
2) D-Mannose 6-phosphate <=> D-Mannose 1-phosphate (R01818, EC 5.4.2.8). Catalysed by phosphomannomutase / phosphoglucomutase: ABD05_10095.
3) D-Mannose 1-phosphate => GDP-mannose. GTP + D-Mannose 1-phosphate <=> Diphosphate + GDP-mannose (R00885, EC 2.7.7.13). Catalysed by mannose-1-phosphate guanylyltransferase / mannose-6-phosphate isomerase: ABD05_09410, cpsB, ABD05_29505.

Reaction sequence 2:
1) GDP-mannose => GDP-4-dehydro-6-deoxy-D-mannose. GDP-mannose <=> GDP-4-dehydro-6-deoxy-D-mannose + H2O (R00888, EC 4.2.1.47). Catalysed by GDPmannose 4,6-dehydratase: ABD05_09445, ABD05_16785.
2) GDP-4-dehydro-6-deoxy-D-mannose => GDP-6-deoxy-D-talose. GDP-6-deoxy-D-talose + NAD+ <=> GDP-4-dehydro-6-deoxy-D-mannose + NADH + H+ (R03396, EC 1.1.1.135). Catalysed by GDP-6-deoxy-D-talose 4-dehydrogenase: ABD05_09450, ABD05_16790. Alternatively: GDP-6-deoxy-D-talose + NADP+ <=> GDP-4-dehydro-6-deoxy-D-mannose + NADPH + H+ (R03398, EC 1.1.1.135). Catalysed by GDP-6-deoxy-D-talose 4-dehydrogenase: ABD05_09450, ABD05_16790.

Further reactions:
  D-Fructose => D-Fructose 6-phosphate. ATP + D-Fructose <=> ADP + D-Fructose 6-phosphate (R00760, EC 2.7.1.4). Catalysed by fructokinase: ABD05_03030, ABD05_04905, ABD05_13495.
  D-Fructose 1,6-bisphosphate => D-Fructose 6-phosphate. D-Fructose 1,6-bisphosphate + H2O <=> D-Fructose 6-phosphate + Orthophosphate (R00762, EC 3.1.3.11). Catalysed by fructose-1,6-bisphosphatase I: ABD05_10670.
  D-Fructose 1,6-bisphosphate <=> D-Glyceraldehyde 3-phosphate. D-Fructose 1,6-bisphosphate <=> Glycerone phosphate + D-Glyceraldehyde 3-phosphate (R01068, EC 4.1.2.13). Catalysed by fructose-bisphosphate aldolase, class II: ABD05_03180.
  D-Glyceraldehyde 3-phosphate <=> Glycerone phosphate (R01015, EC 5.3.1.1). Catalysed by triosephosphate isomerase (TIM): ABD05_01290.
  D-Fructose 1-phosphate <=> Glycerone phosphate + D-Glyceraldehyde (R02568, EC 4.1.2.13). Catalysed by fructose-bisphosphate aldolase, class II: ABD05_03180.
  D-Mannose => D-Mannose 6-phosphate. Protein N(pi)-phospho-L-histidine + D-Mannose <=> Protein histidine + D-Mannose 6-phosphate (R02630, EC 2.7.1.191). Catalysed by mannose PTS system EIIA component: ABD05_04350.
  (Alginate)n <=> Oligouronide with 4-deoxy-alpha-L-erythro-hex-4-enopyranuronosyl group (R03706, EC 4.2.2.3). Catalysed by poly(beta-D-mannuronate) lyase: ABD05_33460.
  Fructan => D-Fructose. Fructan(n+1) + H2O <=> D-Fructose + Fructan(n) (R00879, EC 3.2.1.80). Catalysed by fructan beta-fructosidase: ABD05_29145.
  L-Rhamnofuranose => L-Rhamnono-1,4-lactone. L-Rhamnofuranose + NAD+ <=> L-Rhamnono-1,4-lactone + NADH + H+ (R03942, EC 1.1.1.173). Catalysed by L-rhamnose 1-dehydrogenase: ABD05_31635.
  L-Rhamnonate => 2-Dehydro-3-deoxy-L-rhamnonate. L-Rhamnonate <=> 2-Dehydro-3-deoxy-L-rhamnonate + H2O (R03774, EC 4.2.1.90). Catalysed by L-rhamnonate dehydratase: ABD05_31630.
  2,4-Diketo-3-deoxy-L-fuconate => (S)-Lactate. 2,4-Diketo-3-deoxy-L-fuconate + H2O <=> (S)-Lactate + Pyruvate (R10691, EC 3.7.1.26). Catalysed by 2,4-didehydro-3-deoxy-L-rhamnonate hydrolase: ABD05_22170, ABD05_24160.
  D-Sorbitol <=> D-Fructose. D-Sorbitol + NAD+ <=> D-Fructose + NADH + H+ (R00875, EC 1.1.1.-). Catalysed by galactitol 2-dehydrogenase / sorbitol dehydrogenase: ABD05_03035.
  alpha-D-Glucose <=> D-Fructose (R00878, EC 5.3.1.5). Catalysed by xylose isomerase: ABD05_33485.
  L-Fuculose 1-phosphate => (S)-Lactaldehyde + Glycerone phosphate. L-Fuculose 1-phosphate <=> Glycerone phosphate + (S)-Lactaldehyde (R02262, EC 4.1.2.17). Catalysed by L-fuculose-phosphate aldolase: ABD05_21830.
  L-Fucose => L-Fucono-1,5-lactone. L-Fucose + NAD+ <=> L-Fucono-1,5-lactone + NADH + H+ (R08926, EC 1.1.1.122). Catalysed by D-threo-aldose 1-dehydrogenase: ABD05_22665, ABD05_33345.
  L-Fucono-1,5-lactone => L-Fuconate. L-Fucono-1,5-lactone + H2O <=> L-Fuconate (R10689, EC 3.1.1.120). Catalysed by L-fucono-1,5-lactonase: ABD05_24190, ABD05_33340.
  L-Fuconate => 2-Dehydro-3-deoxy-L-fuconate. L-Fuconate <=> 2-Dehydro-3-deoxy-L-fuconate + H2O (R03688, EC 4.2.1.68). Catalysed by L-fuconate dehydratase: ABD05_24165, ABD05_28255.
  2-Dehydro-3-deoxy-L-fuconate => 2,4-Diketo-3-deoxy-L-fuconate. 2-Dehydro-3-deoxy-L-fuconate + NAD+ <=> 2,4-Diketo-3-deoxy-L-fuconate + NADH + H+ (R10690, EC 1.1.1.434). Catalysed by 2-dehydro-3-deoxy-L-fuconate 4-dehydrogenase: ABD05_24155.
  alpha-L-Fucopyranose <=> beta-L-Fucopyranose (R10764, EC 5.1.3.29). Catalysed by L-fucose mutarotase: ABD05_23005.
  beta-L-Fucopyranose => L-Fucono-1,5-lactone. beta-L-Fucopyranose + NADP+ <=> L-Fucono-1,5-lactone + NADPH + H+ (R13105, EC 1.1.1.435). Catalysed by L-fucose dehydrogenase: ABD05_24170.
  L-Rhamnose => L-Rhamnono-1,4-lactone. L-Rhamnose + NADP+ <=> L-Rhamnono-1,4-lactone + NADPH + H+ (R10788, EC 1.1.1.377, 1.1.1.378). Catalysed by L-rhamnose 1-dehydrogenase: ABD05_31635.
  L-Rhamnose => L-Rhamnono-1,4-lactone. L-Rhamnose + NAD+ <=> L-Rhamnono-1,4-lactone + NADH + H+ (R10995, EC 1.1.1.378). Catalysed by L-rhamnose 1-dehydrogenase: ABD05_31635.
  Mannitol <=> D-Fructose. Mannitol + NAD+ <=> D-Fructose + NADH + H+ (R00868, EC 1.1.1.11). Catalysed by D-arabinitol 4-dehydrogenase: ABD05_02985.

Other genes on the map:
  ABD05_04900: N-acylglucosamine 2-epimerase [K29027; EC 5.3.1.7]

The pathway described above: Fructose and mannose metabolism - Burkholderia pyrrocinia
KEGG pathway bpyr00051
Class: Metabolism > Carbohydrate metabolism

Modules complete in this genome:
  GDP-Man biosynthesis, Fru-6P => GDP-Man (M01000)
  GDP-6-deoxy-Tal biosynthesis, GDP-Man => GDP-6-deoxy-Tal (M01019)
